One subsystem of AGORA2 Roseburia intestinalis ERR1022474, a genome-scale metabolic model of Roseburia intestinalis ERR1022474, version 2.01: 19 reactions and 15 genes.

1. Methyltransferase, EC 2.1.1.-
   5 Methyltetrahydropteroyltri L glutamate + S-Adenosyl-L-homocysteine + proton ⇌ S-Adenosyl-L-methionine + Tetrahydropteroyltri L glutamate  (cytosol)
   Genes: ERR1022474.contigs.RAST.CDS.2431
   MetaNetX MNXR29256

2. S-adenosylhomocysteine nucleosidase reversible, EC 3.2.2.9
   S-Adenosyl-L-homocysteine + Water ⇌ Adenine + S-Ribosyl-L-homocysteine  (cytosol)
   Genes: ERR1022474.contigs.RAST.CDS.3912 and ERR1022474.contigs.RAST.CDS.3912
   MetaNetX MNXR579

3. S-ribosylhomocysteine cleavage enzyme, EC 4.4.1.21
   S-Ribosyl-L-homocysteine → 4,5-dihydroxy-2,3-pentanedione + L-homocysteine  (cytosol)
   Genes: ERR1022474.contigs.RAST.CDS.2623
   MetaNetX MNXR4623

4. O-Acetyl-L-homoserine acetate-lyase, EC 2.5.1.49
   O-Acetyl-L-homoserine + Reduced thioredoxin + thiosulfate(2-) ⇌ Acetate + proton + L-homocysteine + Sulfite + Oxidized thioredoxin  (cytosol)
   Genes: ERR1022474.contigs.RAST.CDS.1339 or ERR1022474.contigs.RAST.CDS.307 or ERR1022474.contigs.RAST.CDS.1712
   MetaNetX MNXR93985

5. cysteine synthase (Thiosulfate), EC 2.5.1.47
   O-Acetyl-L-serine + Reduced thioredoxin + thiosulfate(2-) ⇌ Acetate + L-cysteine + proton + Sulfite + Oxidized thioredoxin  (cytosol)
   Genes: ERR1022474.contigs.RAST.CDS.1338
   MetaNetX MNXR82091

6. Cysteine Desulfhydrase, EC 4.4.1.1
   L-cysteine + Water → Hydrogen sulfide + Ammonium + Pyruvate  (cytosol)
   Genes: ERR1022474.contigs.RAST.CDS.2230
   MetaNetX MNXR82085

7. O-acetylhomoserine (thiol)-lyase, EC 2.5.1.49
   O-Acetyl-L-homoserine + Hydrogen sulfide → Acetate + proton + L-homocysteine  (cytosol)
   Genes: ERR1022474.contigs.RAST.CDS.1712 or ERR1022474.contigs.RAST.CDS.1339 or ERR1022474.contigs.RAST.CDS.307
   MetaNetX MNXR30666

8. 5-MethyltetrahydrofolateL-homocysteine S-methyltransferase, EC 2.1.1.13
   5-Methyltetrahydrofolate + L-homocysteine ⇌ proton + L-methionine + 5,6,7,8-Tetrahydrofolate  (cytosol)
   Genes: ERR1022474.contigs.RAST.CDS.2678
   MetaNetX MNXR3495

9. Methionine Adenosyltransferase, EC 2.5.1.6
   ATP + Water + L-methionine → S-Adenosyl-L-methionine + hydrogenphosphate + Diphosphate  (cytosol)
   Genes: ERR1022474.contigs.RAST.CDS.2832
   Rhea 21083; KEGG R00177; MetaNetX MNXR101407

10. 5 methyltetrahydropteroyltriglutamate homocysteine S methyltransferase, EC 2.1.1.14
   5 Methyltetrahydropteroyltri L glutamate + L-homocysteine → L-methionine + Tetrahydropteroyltri L glutamate  (cytosol)
   Genes: ERR1022474.contigs.RAST.CDS.2431
   MetaNetX MNXR7613

11. cysteine synthase, EC 2.5.1.47
   O-Acetyl-L-serine + Hydrogen sulfide → Acetate + L-cysteine + proton  (cytosol)
   Genes: ERR1022474.contigs.RAST.CDS.1338
   MetaNetX MNXR30965

12. O-Acetyl-L-homoserine succinate-lyase (adding cysteine), EC 2.5.1.48
   O-Acetyl-L-homoserine + L-cysteine → Acetate + L-cystathionine + proton  (cytosol)
   Genes: ERR1022474.contigs.RAST.CDS.3477
   MetaNetX MNXR79604

13. cystathionine b-lyase, EC 4.4.1.8
   L-cystathionine + Water → L-homocysteine + Ammonium + Pyruvate  (cytosol)
   Genes: ERR1022474.contigs.RAST.CDS.2230
   MetaNetX MNXR93712

14. O-succinylhomoserine lyase reversible, EC 4.2.99.9
   L-cysteine + O-Succinyl-L-homoserine ⇌ L-cystathionine + proton + Succinate  (cytosol)
   Genes: ERR1022474.contigs.RAST.CDS.3477
   MetaNetX MNXR15065

15. O-succinylhomoserine lyase (H2S), irreversible, EC 4.2.99.9
   Hydrogen sulfide + O-Succinyl-L-homoserine → proton + L-homocysteine + Succinate  (cytosol)
   Genes: ERR1022474.contigs.RAST.CDS.1712 or ERR1022474.contigs.RAST.CDS.307 or ERR1022474.contigs.RAST.CDS.1339
   MetaNetX MNXR32404

16. homoserine O-succinyltransferase, EC 2.3.1.46
   L-homoserine + Succinyl-CoA → Coenzyme A + O-Succinyl-L-homoserine  (cytosol)
   Genes: ERR1022474.contigs.RAST.CDS.2197
   MetaNetX MNXR3051

17. O-succinylhomoserine lyase (elimination)
   Water + O-Succinyl-L-homoserine → 2-Oxobutanoate + proton + Ammonium + Succinate  (cytosol)
   Genes: ERR1022474.contigs.RAST.CDS.3477

18. Serine acetyltransferase (EC 2.3.1.30)
   Acetyl-CoA + L-serine → O-Acetyl-L-serine + Coenzyme A  (cytosol)
   Genes: ERR1022474.contigs.RAST.CDS.2673
   MetaNetX MNXR4808

19. L-Serine Ammonia-Lyase Ec:4.3.1.17
   L-serine → Ammonium + Pyruvate  (cytosol)
   Genes: ERR1022474.contigs.RAST.CDS.868 and ERR1022474.contigs.RAST.CDS.869
   MetaNetX MNXR84190

Subsystem: Methionine and cysteine metabolism